# PEQU_06050 targets

Organism: Phalaenopsis equestris
Source: PlantRegMap

Genes with the motif in their promoter (438):
PEQU_41977, PEQU_32320, PEQU_32730, PEQU_00837, PEQU_00021, PEQU_06270, PEQU_06085, PEQU_06296, PEQU_38122, PEQU_35325, PEQU_23044, PEQU_16354, PEQU_31535, PEQU_21899, PEQU_10373, PEQU_22243, PEQU_04413, PEQU_35116, PEQU_00162, PEQU_23710, PEQU_36308, PEQU_23591, PEQU_39003, PEQU_13036, PEQU_27823,
PEQU_12235, PEQU_14078, PEQU_37882, PEQU_14711, PEQU_18261, PEQU_04288, PEQU_18998, PEQU_01232, PEQU_04520, PEQU_40679, PEQU_25156, PEQU_38511, PEQU_36476, PEQU_39607, PEQU_42154, PEQU_03063, PEQU_28280, PEQU_07927, PEQU_20661, PEQU_35316, PEQU_12558, PEQU_19834, PEQU_21584, PEQU_27266, PEQU_01917,
PEQU_40843, PEQU_01413, PEQU_37100, PEQU_40560, PEQU_16517, PEQU_38651, PEQU_37594, PEQU_13197, PEQU_09269, PEQU_35481, PEQU_26073, PEQU_36024, PEQU_40169, PEQU_09443, PEQU_18355, PEQU_12080, PEQU_02570, PEQU_00483, PEQU_27186, PEQU_32392, PEQU_40761, PEQU_13900, PEQU_19202, PEQU_08707, PEQU_42135,
PEQU_13559, PEQU_19809, PEQU_03323, PEQU_17272, PEQU_40566, PEQU_05358, PEQU_26298, PEQU_10753, PEQU_10924, PEQU_15306, PEQU_10775, PEQU_36694, PEQU_34751, PEQU_04533, PEQU_10773, PEQU_06453, PEQU_24758, PEQU_09515, PEQU_40778, PEQU_32881, PEQU_38973, PEQU_10903, PEQU_05060, PEQU_06129, PEQU_21457,
PEQU_32395, PEQU_38503, PEQU_15392, PEQU_29017, PEQU_22455, PEQU_17762, PEQU_05751, PEQU_03625, PEQU_17771, PEQU_05718, PEQU_16490, PEQU_09100, PEQU_23624, PEQU_37556, PEQU_17490, PEQU_29954, PEQU_35115, PEQU_35250, PEQU_07858, PEQU_20755, PEQU_28654, PEQU_11079, PEQU_16807, PEQU_34616, PEQU_01402,
PEQU_09051, PEQU_29786, PEQU_10421, PEQU_00476, PEQU_20625, PEQU_18035, PEQU_28438, PEQU_04060, PEQU_14083, PEQU_01789, PEQU_35243, PEQU_00613, PEQU_09189, PEQU_35407, PEQU_02764, PEQU_33579, PEQU_00705, PEQU_03890, PEQU_18122, PEQU_02017, PEQU_04890, PEQU_12297, PEQU_06701, PEQU_06300, PEQU_21548,
PEQU_37510, PEQU_15604, PEQU_35420, PEQU_04153, PEQU_24155, PEQU_29425, PEQU_11099, PEQU_36914, PEQU_08864, PEQU_05389, PEQU_04763, PEQU_27411, PEQU_18635, PEQU_14158, PEQU_29887, PEQU_41669, PEQU_39839, PEQU_37513, PEQU_35648, PEQU_40355, PEQU_09217, PEQU_14917, PEQU_25694, PEQU_28225, PEQU_17115,
PEQU_40434, PEQU_27733, PEQU_40670, PEQU_40388, PEQU_19860, PEQU_34639, PEQU_23425, PEQU_17400, PEQU_18231, PEQU_29322, PEQU_40801, PEQU_40470, PEQU_30681, PEQU_13576, PEQU_08742, PEQU_30221, PEQU_37456, PEQU_32733, PEQU_34855, PEQU_11479, PEQU_00314, PEQU_23983, PEQU_09533, PEQU_13636, PEQU_09505,
PEQU_30216, PEQU_22690, PEQU_26272, PEQU_06801, PEQU_42206, PEQU_37129, PEQU_29215, PEQU_17116, PEQU_23229, PEQU_07153, PEQU_38927, PEQU_23971, PEQU_10767, PEQU_23247, PEQU_11395, PEQU_25916, PEQU_05734, PEQU_25260, PEQU_12692, PEQU_05652, PEQU_36862, PEQU_14425, PEQU_33162, PEQU_29397, PEQU_28945,
PEQU_37595, PEQU_10744, PEQU_13322, PEQU_38548, PEQU_39703, PEQU_06605, PEQU_10750, PEQU_41906, PEQU_22423, PEQU_28658, PEQU_06880, PEQU_24763, PEQU_37802, PEQU_04506, PEQU_02214, PEQU_31245, PEQU_01163, PEQU_36795, PEQU_33555, PEQU_19813, PEQU_31545, PEQU_22086, PEQU_34654, PEQU_08604, PEQU_34848,
PEQU_28687, PEQU_12217, PEQU_30307, PEQU_38861, PEQU_08826, PEQU_40139, PEQU_02006, PEQU_39562, PEQU_16683, PEQU_22972, PEQU_07795, PEQU_05250, PEQU_10954, PEQU_16600, PEQU_39314, PEQU_01456, PEQU_27009, PEQU_36303, PEQU_31663, PEQU_25693, PEQU_13449, PEQU_27456, PEQU_14105, PEQU_02402, PEQU_19771,
PEQU_28932, PEQU_00535, PEQU_24961, PEQU_11605, PEQU_27460, PEQU_06388, PEQU_31890, PEQU_32696, PEQU_23859, PEQU_37920, PEQU_02778, PEQU_32707, PEQU_03128, PEQU_39155, PEQU_10081, PEQU_06867, PEQU_06592, PEQU_31325, PEQU_06050, PEQU_07105, PEQU_14950, PEQU_13874, PEQU_34832, PEQU_24993, PEQU_15287,
PEQU_36116, PEQU_30049, PEQU_23932, PEQU_02884, PEQU_29663, PEQU_34160, PEQU_06294, PEQU_03256, PEQU_14904, PEQU_08849, PEQU_16869, PEQU_22731, PEQU_02331, PEQU_35291, PEQU_11814, PEQU_36477, PEQU_17577, PEQU_21847, PEQU_08977, PEQU_32839, PEQU_07864, PEQU_25684, PEQU_31741, PEQU_11698, PEQU_25421,
PEQU_21861, PEQU_09704, PEQU_37353, PEQU_36876, PEQU_07686, PEQU_20421, PEQU_26741, PEQU_40821, PEQU_05663, PEQU_04035, PEQU_01606, PEQU_04024, PEQU_07945, PEQU_10588, PEQU_00855, PEQU_23640, PEQU_27271, PEQU_02323, PEQU_18643, PEQU_14453, PEQU_28891, PEQU_02814, PEQU_17350, PEQU_04169, PEQU_13302,
PEQU_21057, PEQU_19533, PEQU_24461, PEQU_00042, PEQU_36758, PEQU_11409, PEQU_04574, PEQU_04945, PEQU_00096, PEQU_02528, PEQU_08602, PEQU_10995, PEQU_08603, PEQU_05531, PEQU_21040, PEQU_37482, PEQU_17021, PEQU_26128, PEQU_10412, PEQU_09754, PEQU_19720, PEQU_32371, PEQU_11990, PEQU_23199, PEQU_00196,
PEQU_41305, PEQU_10749, PEQU_31981, PEQU_01631, PEQU_16686, PEQU_10997, PEQU_17878, PEQU_06328, PEQU_19585, PEQU_22879, PEQU_39810, PEQU_08808, PEQU_09216, PEQU_18016, PEQU_10184, PEQU_35069, PEQU_42107, PEQU_16057, PEQU_34669, PEQU_32171, PEQU_26740, PEQU_33568, PEQU_22902, PEQU_18883, PEQU_40182,
PEQU_18081, PEQU_30804, PEQU_32757, PEQU_02374, PEQU_26210, PEQU_25851, PEQU_12976, PEQU_09331, PEQU_34610, PEQU_08570, PEQU_30102, PEQU_35290, PEQU_21549, PEQU_10125, PEQU_01492, PEQU_04762, PEQU_13054, PEQU_14175, PEQU_13006, PEQU_13514, PEQU_05729, PEQU_41687, PEQU_34035, PEQU_14609, PEQU_00394,
PEQU_09992, PEQU_02021, PEQU_09387, PEQU_14080, PEQU_00964, PEQU_04990, PEQU_09047, PEQU_14664, PEQU_36176, PEQU_13220, PEQU_03681, PEQU_15034, PEQU_30037
